7,8-dihydroneopterin triphosphate biosynthesis in Rubellimicrobium thermophilum DSM 16684

Class: Cofactor biosynthesis. Proteins placed by automatic annotation (unreviewed entries).

Sub-pathway: 7,8-dihydroneopterin triphosphate from GTP
Step 1 of 1: GTP cyclohydrolase I (EC 3.5.4.16). Genes: folE2 (ruthe_00042, S9R7G0)
  GTP + H2O = 7,8-dihydroneopterin 3'-triphosphate + formate + H(+) [RHEA:17473]
